# Peptidoglycan biosynthesis - Mycolicibacterium phocaicum
KEGG pathway mphu00550
Organism: Mycolicibacterium phocaicum (Prokaryotes > Bacteria > Actinomycetota > Mycolicibacterium)
The steps and any description are KEGG's general ones. This genome's genes are matched to them by orthology.
Class: Metabolism > Glycan biosynthesis and metabolism

## Reactions
* UDP-N-acetyl-alpha-D-glucosamine => UDP-N-acetyl-3-(1-carboxyvinyl)-D-glucosamine. Phosphoenolpyruvate + UDP-N-acetyl-alpha-D-glucosamine <=> UDP-N-acetyl-3-(1-carboxyvinyl)-D-glucosamine + Orthophosphate (R00660, EC 2.5.1.7). Catalysed by UDP-N-acetylglucosamine 1-carboxyvinyltransferase: murA (MPHO_22970).
* UDP-N-acetyl-3-(1-carboxyvinyl)-D-glucosamine => UDP-N-acetylmuramate. UDP-N-acetylmuramate + NAD+ <=> UDP-N-acetyl-3-(1-carboxyvinyl)-D-glucosamine + NADH + H+ (R03191, EC 1.3.1.98). Catalysed by UDP-N-acetylmuramate dehydrogenase: murB (MPHO_46440).
* UDP-N-acetylmuramate => UDP-N-acetylmuramoyl-L-alanine. ATP + UDP-N-acetylmuramate + L-Alanine <=> ADP + Orthophosphate + UDP-N-acetylmuramoyl-L-alanine (R03193, EC 6.3.2.8). Catalysed by UDP-N-acetylmuramate--alanine ligase: murC (MPHO_17100).
* UDP-N-acetylmuramoyl-L-alanyl-gamma-D-glutamyl-L-lysine + D-Alanyl-D-alanine => UDPMurNAc(oyl-L-Ala-D-gamma-Glu-L-Lys-D-Ala-D-Ala). ATP + UDP-N-acetylmuramoyl-L-alanyl-gamma-D-glutamyl-L-lysine + D-Alanyl-D-alanine <=> ADP + Orthophosphate + UDPMurNAc(oyl-L-Ala-D-gamma-Glu-L-Lys-D-Ala-D-Ala) (R04573, EC 6.3.2.10). Catalysed by UDP-N-acetylmuramoyl-tripeptide--D-alanyl-D-alanine ligase: murF (MPHO_17150).
* UDPMurNAc(oyl-L-Ala-D-gamma-Glu-L-Lys-D-Ala-D-Ala) + di-trans,poly-cis-Undecaprenyl phosphate => MurAc(oyl-L-Ala-D-gamma-Glu-L-Lys-D-Ala-D-Ala)-diphospho-undecaprenol. UDPMurNAc(oyl-L-Ala-D-gamma-Glu-L-Lys-D-Ala-D-Ala) + di-trans,poly-cis-Undecaprenyl phosphate <=> UMP + MurAc(oyl-L-Ala-D-gamma-Glu-L-Lys-D-Ala-D-Ala)-diphospho-undecaprenol (R05629, EC 2.7.8.13). Catalysed by phospho-N-acetylmuramoyl-pentapeptide-transferase: mraY (MPHO_17140).
* MurAc(oyl-L-Ala-D-gamma-Glu-L-Lys-D-Ala-D-Ala)-diphospho-undecaprenol => Undecaprenyl-diphospho-N-acetylmuramoyl-(N-acetylglucosamine)-L-alanyl-gamma-D-glutamyl-L-lysyl-D-alanyl-D-alanine. MurAc(oyl-L-Ala-D-gamma-Glu-L-Lys-D-Ala-D-Ala)-diphospho-undecaprenol + UDP-N-acetyl-alpha-D-glucosamine <=> Undecaprenyl-diphospho-N-acetylmuramoyl-(N-acetylglucosamine)-L-alanyl-gamma-D-glutamyl-L-lysyl-D-alanyl-D-alanine + UDP (R05662, EC 2.4.1.227). Catalysed by UDP-N-acetylglucosamine--N-acetylmuramyl-(pentapeptide) pyrophosphoryl-undecaprenol N-acetylglucosamine transferase: murG (MPHO_17110).
* Undecaprenyl-diphospho-N-acetylmuramoyl-(N-acetylglucosamine)-L-alanyl-gamma-D-glutamyl-L-lysyl-D-alanyl-D-alanine => Undecaprenyl-diphospho-N-acetylmuramoyl-(N-acetylglucosamine)-L-alanyl-D-isoglutaminyl-L-lysyl-D-alanyl-D-alanine. ATP + Undecaprenyl-diphospho-N-acetylmuramoyl-(N-acetylglucosamine)-L-alanyl-gamma-D-glutamyl-L-lysyl-D-alanyl-D-alanine + Ammonia <=> ADP + Orthophosphate + Undecaprenyl-diphospho-N-acetylmuramoyl-(N-acetylglucosamine)-L-alanyl-D-isoglutaminyl-L-lysyl-D-alanyl-D-alanine (R05030, EC 6.3.5.13). Catalysed by lipid II isoglutaminyl synthase (glutamine-hydrolysing): MPHO_41280; lipid II isoglutaminyl synthase (glutamine-hydrolysing): MPHO_41290.
* UDP-N-acetylmuramoyl-L-alanyl-D-glutamate => UDP-N-acetylmuramoyl-L-alanyl-gamma-D-glutamyl-meso-2,6-diaminopimelate. ATP + UDP-N-acetylmuramoyl-L-alanyl-D-glutamate + meso-2,6-Diaminoheptanedioate <=> ADP + Orthophosphate + UDP-N-acetylmuramoyl-L-alanyl-gamma-D-glutamyl-meso-2,6-diaminopimelate (R02788, EC 6.3.2.13). Catalysed by UDP-N-acetylmuramoyl-L-alanyl-D-glutamate--2,6-diaminopimelate ligase: murE (MPHO_17160).
* UDP-N-acetylmuramoyl-L-alanyl-gamma-D-glutamyl-meso-2,6-diaminopimelate + D-Alanyl-D-alanine => UDP-N-acetylmuramoyl-L-alanyl-D-glutamyl-6-carboxy-L-lysyl-D-alanyl-D-alanine. ATP + UDP-N-acetylmuramoyl-L-alanyl-gamma-D-glutamyl-meso-2,6-diaminopimelate + D-Alanyl-D-alanine <=> ADP + Orthophosphate + UDP-N-acetylmuramoyl-L-alanyl-D-glutamyl-6-carboxy-L-lysyl-D-alanyl-D-alanine (R04617, EC 6.3.2.10). Catalysed by UDP-N-acetylmuramoyl-tripeptide--D-alanyl-D-alanine ligase: murF.
* UDP-N-acetylmuramoyl-L-alanyl-D-glutamyl-6-carboxy-L-lysyl-D-alanyl-D-alanine + di-trans,poly-cis-Undecaprenyl phosphate => Undecaprenyl-diphospho-N-acetylmuramoyl-L-alanyl-D-glutamyl-meso-2,6-diaminopimeloyl-D-alanyl-D-alanine. UDP-N-acetylmuramoyl-L-alanyl-D-glutamyl-6-carboxy-L-lysyl-D-alanyl-D-alanine + di-trans,poly-cis-Undecaprenyl phosphate <=> UMP + Undecaprenyl-diphospho-N-acetylmuramoyl-L-alanyl-D-glutamyl-meso-2,6-diaminopimeloyl-D-alanyl-D-alanine (R05630, EC 2.7.8.13). Catalysed by phospho-N-acetylmuramoyl-pentapeptide-transferase: mraY.
* Undecaprenyl-diphospho-N-acetylmuramoyl-L-alanyl-D-glutamyl-meso-2,6-diaminopimeloyl-D-alanyl-D-alanine => Undecaprenyl-diphospho-N-acetylmuramoyl-(N-acetylglucosamine)-L-alanyl-D-glutamyl-meso-2,6-diaminopimeloyl-D-alanyl-D-alanine. Undecaprenyl-diphospho-N-acetylmuramoyl-L-alanyl-D-glutamyl-meso-2,6-diaminopimeloyl-D-alanyl-D-alanine + UDP-N-acetyl-alpha-D-glucosamine <=> Undecaprenyl-diphospho-N-acetylmuramoyl-(N-acetylglucosamine)-L-alanyl-D-glutamyl-meso-2,6-diaminopimeloyl-D-alanyl-D-alanine + UDP (R05032, EC 2.4.1.227). Catalysed by UDP-N-acetylglucosamine--N-acetylmuramyl-(pentapeptide) pyrophosphoryl-undecaprenol N-acetylglucosamine transferase: murG.
* UDP-N-acetylmuramoyl-L-alanine => UDP-N-acetyl-alpha-D-muramoyl-L-alanyl-L-glutamate. ATP + UDP-N-acetylmuramoyl-L-alanine + L-Glutamate <=> ADP + Orthophosphate + UDP-N-acetyl-alpha-D-muramoyl-L-alanyl-L-glutamate (R12272, EC 6.3.2.53). Catalysed by UDP-N-acetylmuramoyl-L-alanine---L-glutamate ligase: murD (MPHO_09770).
* UDP-N-acetyl-alpha-D-muramoyl-L-alanyl-L-glutamate => UDP-N-acetylmuramoyl-L-alanyl-D-glutamate. ATP + UDP-N-acetyl-alpha-D-muramoyl-L-alanyl-L-glutamate + H2O <=> AMP + Diphosphate + UDP-N-acetylmuramoyl-L-alanyl-D-glutamate (R12271, EC 5.1.1.23). Catalysed by UDP-N-acetyl-alpha-D-muramoyl-L-alanyl-L-glutamate epimerase: MPHO_09780.
* UDP-N-acetyl-3-(1-carboxyvinyl)-D-glucosamine => UDP-N-acetylmuramate. UDP-N-acetylmuramate + NADP+ <=> UDP-N-acetyl-3-(1-carboxyvinyl)-D-glucosamine + NADPH + H+ (R03192, EC 1.3.1.98). Catalysed by UDP-N-acetylmuramate dehydrogenase: murB.
* D-Alanine <=> D-Alanyl-D-alanine. ATP + 2 D-Alanine <=> ADP + Orthophosphate + D-Alanyl-D-alanine (R01150, EC 6.3.2.4). Catalysed by D-alanine-D-alanine ligase: ddl (MPHO_15060).
* di-trans,poly-cis-Undecaprenyl diphosphate => di-trans,poly-cis-Undecaprenyl phosphate. di-trans,poly-cis-Undecaprenyl diphosphate + H2O <=> di-trans,poly-cis-Undecaprenyl phosphate + Orthophosphate (R05627, EC 3.6.1.27). Catalysed by undecaprenyl-diphosphatase: uppP (MPHO_16720), bacA (MPHO_40110).

## Other genes on the map
* pbpB (MPHO_17170): penicillin-binding protein PbpB [K03587; EC 3.4.16.4]
* pbpA (MPHO_36060): penicillin-binding protein A [K05364]
* MPHO_52950: D-alanyl-D-alanine carboxypeptidase [K07258; EC 3.4.16.4]
* dacB2 (MPHO_14700): D-alanyl-D-alanine carboxypeptidase [K07258; EC 3.4.16.4]
* MPHO_14710: D-alanyl-D-alanine carboxypeptidase [K07258; EC 3.4.16.4]
* dacB (MPHO_42440): D-alanyl-D-alanine carboxypeptidase [K07259; EC 3.4.16.4, 3.4.21.-]
